Glycine, serine, alanine, and threonine metabolism in Ochrobactrum pseudogrignonense K8
Subsystem of EMBL GEMs Ochrobactrum pseudogrignonense K8, a genome-scale metabolic model of Ochrobactrum pseudogrignonense K8. It holds 3 reactions and 3 genes.
The model file names no subsystems; reactions are grouped by the subsystem or pathway that their identifiers have in BiGG, VMH, KEGG or MetaCyc, so a group may be only a fragment of its pathway.

1. HSDx, EC 1.1.1.3
   L-Homoserine + NAD+ <=> L-Aspartate 4-semialdehyde + H+ + NADH  (cytosol)
   Genes: WP_064320736.1

2. L-allo-Threonine Aldolase, EC 4.1.2.5
   L-Allo-threonine => Acetaldehyde + Glycine  (cytosol)
   Genes: glyA or WP_007877192.1

3. Threonine aldolase, EC 4.1.2.5
   L-Threonine => Acetaldehyde + Glycine  (cytosol)
   Genes: glyA or WP_007877192.1

Genes: WP_064320736.1, glyA, WP_007877192.1